Organism: Triticum dicoccoides
Source: MapMan bin assignment (PLAZA 5.0)

Genes assigned to this bin (23):
LOC119319047, LOC119285004, LOC119326261, TRIDC4AG010190, LOC119325986, TRIDC3AG054040, TRIDC2BG068630, TRIDC6AG056870, TRIDC6BG066420, TRIDC6BG047400, TRIDC6BG066330, LOC119322219, TRIDC2AG064310, TRIDC3BG060720, TRIDC6AG056930, TRIDC2AG043180, TRIDC4BG041680, LOC119314197, TRIDC2BG087150, TRIDC7AG025290, TRIDC6AG040440, LOC119367839, TRIDC7BG015520

MapMan bin: Protein homeostasis > ubiquitin-proteasome system > ubiquitin-fold protein conjugation > ubiquitin conjugation (ubiquitylation) > ubiquitin-ligase E3 activities > U-Box E3 ligase activities > group-III ligase
Identifier: 19.2.2.1.4.2.2
Parent bin: Protein homeostasis > ubiquitin-proteasome system > ubiquitin-fold protein conjugation > ubiquitin conjugation (ubiquitylation) > ubiquitin-ligase E3 activities > U-Box E3 ligase activities
